A KEGG organism pathway
Organism: Buceros rhinoceros silvestris (rhinoceros hornbill) (Eukaryotes > Animals > Birds > other Telluraves)
Projected from a reference pathway through KEGG orthologs, so not all of it need apply to this organism.

Interactions and regulation (reference wiring, genes placed by orthology)
* COL1A2 group (COL1A2, COL4A5, COL4A1, COL4A6, COL4A4, COL6A1, COL6A3, COL6A2, COL9A3, COL9A2, COL9A1, 104489176 [COL4A], 104489503 [COL4A]) activates the complex of ITGB1 + ITGA1.
* LAMC1 group (LAMC1, LAMB1, LAMA2, LAMA1, LAMA3, LAMA5, LAMA4, LAMB3, LAMB4, LAMC2, 104497359 [LAMC3]) activates the complex of ITGB1 + ITGA1.
* COL1A2 group activates the complex of ITGA2 + ITGB1.
* LAMC1 group activates the complex of ITGA2 + ITGB1.
* FN1 activates the complex of ITGA8 + ITGB1.
* VTN activates the complex of ITGA8 + ITGB1.
* TNN/TNR/104497648 [TN] activates the complex of ITGA8 + ITGB1.
* The complex of NPNT + FREM1 + FRAS1 activates the complex of ITGA8 + ITGB1.
* VTN activates the complex of ITGAV + ITGB3.
* FN1 activates the complex of ITGAV + ITGB3.
* SPP1 activates the complex of ITGAV + ITGB3.
* IBSP activates the complex of ITGAV + ITGB3.
* MEPE activates the complex of ITGAV + ITGB3.
* COL1A2 group activates SDC1/SDC4.
* FN1 activates SDC1/SDC4.
* CHAD activates the complex of ITGA2 + ITGB1.
* LAMC1 group activates ITGB1.
* RELN activates ITGB1.
* THBS1 group (THBS1, COMP, THBS2, 104491064 [THBS2S]) activates ITGB1.
* COL1A2 group activates ITGB1.
* TNN/TNR/104497648 [TN] activates the complex of 104490539 [ITGA9] + ITGB1.
* SPP1 activates the complex of 104490539 [ITGA9] + ITGB1.
* COL1A2 group activates the complex of 104490539 [ITGA9] + ITGB1.
* LAMC1 group activates the complex of 104490539 [ITGA9] + ITGB1.
* TNN/TNR/104497648 [TN] activates the complex of ITGAV + ITGB3.
* THBS1 group activates the complex of ITGAV + ITGB3.
* VTN activates ITGB3.
* FN1 activates ITGB3.
* THBS1 group activates ITGB3.
* THBS1 group activates SDC1/SDC4.
* TNN/TNR/104497648 [TN] activates SDC1/SDC4.
* LAMC1 group activates SV2C/104498361 [SV2].
* FN1 activates ITGB1.
* FN1 activates ITGB1.
* SPP1 activates ITGB1.
* COL1A2 group activates ITGB1.
* COL1A2 group activates the complex of ITGA11 + ITGB1.
* FN1 activates the complex of ITGAV + ITGB1.
* VTN activates the complex of ITGAV + ITGB5.
* IBSP activates the complex of ITGAV + ITGB5.
* SPP1 activates the complex of ITGAV + ITGB5.
* FN1 activates the complex of ITGB6 + ITGAV.
* THBS1 group activates CD36.
* FN1 activates ITGB1.
* LAMC1 group activates the complex of ITGA6 + ITGB1.
* SPP1 activates the complex of ITGAV + ITGB1.
* VTN activates the complex of ITGAV + ITGB1.
* TNN/TNR/104497648 [TN] activates the complex of ITGB6 + ITGAV.
* COL1A2 group activates the complex of ITGB8 + ITGAV.
* FN1 activates the complex of ITGB8 + ITGAV.
* LAMC1 group activates the complex of ITGB8 + ITGAV.
* LAMC1 group activates DAG1.
* AGRN activates DAG1.
* THBS1 group activates CD47.
* LAMC1 group activates ITGB1.
* VTN activates the complex of ITGB8 + ITGAV.
* LAMC1 group activates the complex of ITGB4 + ITGA6.
* HMMR is linked to Hyaluronic acid via Hyaluronic acid.

Genes
* COL1A2 (104489983): collagen alpha-2(I) chain [K06236]
* 104489176: collagen alpha-2(IV) chain-like [K06237]
* 104489503: uncharacterized protein LOC104489503 [K06237]
* COL4A5 (104493855): collagen alpha-5(IV) chain [K06237]
* COL4A1 (104497310): collagen alpha-1(IV) chain [K06237]
* COL4A6 (104498501): collagen alpha-6(IV) chain [K06237]
* COL4A4 (104501948): collagen alpha-4(IV) chain [K06237]
* COL6A1 (104487909): collagen alpha-1(VI) chain [K06238]
* COL6A3 (104497363): collagen alpha-3(VI) chain [K06238]
* COL6A2 (104501310): collagen alpha-2(VI) chain [K06238]
* COL9A3 (104489862): collagen alpha-3(IX) chain [K08131]
* COL9A2 (104498616): collagen alpha-2(IX) chain [K08131]
* COL9A1 (104499425): collagen alpha-1(IX) chain [K08131]
* LAMA2 (104494799): LOW QUALITY PROTEIN: laminin subunit alpha-2 [K05637]
* LAMA1 (104498448): laminin subunit alpha-1 [K05637]
* LAMA3 (104490836): laminin subunit alpha-3 [K06240]
* LAMA5 (104497697): laminin subunit alpha-5 [K06240]
* LAMA4 (104502048): laminin subunit alpha-4 [K06241]
* LAMB1 (104491299): laminin subunit beta-1 [K05636]
* LAMB3 (104500016): laminin subunit beta-3 [K06244]
* LAMB4 (104490158): laminin subunit beta-4 [K06245]
* LAMC1 (104491957): LOW QUALITY PROTEIN: laminin subunit gamma-1 [K05635]
* LAMC2 (104497008): laminin subunit gamma-2 [K06246]
* 104497359: laminin subunit gamma-3-like [K06247]
* CHAD (104499836): chondroadherin [K06248]
* RELN (104498422): reelin [K06249; EC 3.4.21.-]
* THBS1 (104492214): thrombospondin-1 [K16857]
* COMP (104490271): cartilage oligomeric matrix protein [K04659]
* THBS2 (104490660): thrombospondin-2 [K04659]
* 104491064: LOW QUALITY PROTEIN: thrombospondin-3-like [K04659]
* FN1 (104490692): fibronectin [K05717]
* SPP1 (104501744): osteopontin [K06250]
* VTN (104497466): vitronectin [K06251]
* TNN (104494429): LOW QUALITY PROTEIN: tenascin-N [K06252]
* TNR (104496050): tenascin-R [K06252]
* 104497648: tenascin-like [K06252]
* NPNT (104496474): nephronectin [K06824]
* FRAS1 (104491795): extracellular matrix protein FRAS1 [K23379]
* FREM1 (104494241): FRAS1-related extracellular matrix protein 1 [K23380]
* IBSP (104494580): bone sialoprotein 2 [K06253]
* MEPE (104502399): matrix extracellular phosphoglycoprotein [K26442]
* AGRN (104493019): agrin [K06254]
* ITGA1 (104497735): integrin alpha-1 [K06480]
* ITGA2 (104491990): integrin alpha-2 [K06481]
* ITGA6 (104500069): integrin alpha-6 [K06485]
* ITGA8 (104494319): integrin alpha-8 [K06584]
* 104490539: integrin alpha-9-like [K06585]
* ITGA11 (104497088): integrin alpha-11 [K06587]
* ITGAV (104499253): integrin alpha-V [K06487]
* ITGB1 (104493445): integrin beta-1 [K05719]
* ITGB3 (104490201): integrin beta-3 [K06493]
* ITGB4 (104499034): integrin beta-4 [K06525]
* ITGB5 (104489919): integrin beta-5 [K06588]
* ITGB6 (104498949): integrin beta-6 [K06589]
* ITGB8 (104490641): integrin beta-8 [K06591]
* SDC1 (104501714): syndecan-1 [K06257]
* SDC4 (104502250): syndecan-4 [K16338]
* SV2C (104491430): synaptic vesicle glycoprotein 2C [K06258]
* 104498361: synaptic vesicle glycoprotein 2B-like [K06258]
* CD36 (104502093): platelet glycoprotein 4 [K06259]
* GP5 (104489382): platelet glycoprotein V [K06260]
* GP1BA (104495307): platelet glycoprotein Ib alpha chain [K06261]
* GP1BB (104487819): platelet glycoprotein Ib beta chain [K06262]
* GP9 (104496928): platelet glycoprotein IX [K06263]
* DAG1 (104492093): dystroglycan [K06265]
* CD47 (104490487): leukocyte surface antigen CD47 [K06266]
* HMMR (104498752): LOW QUALITY PROTEIN: hyaluronan mediated motility receptor [K06267]

The pathway described above: ECM-receptor interaction - Buceros rhinoceros silvestris (rhinoceros hornbill)
KEGG pathway brhi04512
Class: Environmental Information Processing > Signaling molecules and interaction

The extracellular matrix (ECM) consists of a complex mixture of structural and functional macromolecules and serves an important role in tissue and organ morphogenesis and in the maintenance of cell and tissue structure and function. Specific interactions between cells and the ECM are mediated by transmembrane molecules, mainly integrins and perhaps also proteoglycans, CD36, or other cell-surface-associated components. These interactions lead to a direct or indirect control of cellular activities such as adhesion, migration, differentiation, proliferation, and apoptosis. In addition, integrins function as mechanoreceptors and provide a force-transmitting physical link between the ECM and the cytoskeleton. Integrins are a family of glycosylated, heterodimeric transmembrane adhesion receptors that consist of noncovalently bound alpha- and beta-subunits.
